Thiamine metabolism in Caldisphaera lagunensis DSM 15908
Subsystem of KBase model GCF_000317795.1, a genome-scale metabolic model of Caldisphaera lagunensis DSM 15908. It holds 5 reactions and 2 genes.
The model file names no subsystems; reactions are grouped by the subsystem or pathway that their identifiers have in BiGG, VMH, KEGG or MetaCyc, so a group may be only a fragment of its pathway.

reaction | equation | compartment | EC | gene rule | PMID
ATP:4-amino-5-hydroxymethyl-2-methylpyrimidine 5-phosphotransferase | ATP + Toxopyrimidine <=> ADP + H+ + 4-Amino-5-phosphomethyl-2-methylpyrimidine | cytosol | 2.7.1.49 | CALAG_RS04175 | -
ATP:4-amino-2-methyl-5-phosphomethylpyrimidine phosphotransferase | ATP + H+ + 4-Amino-5-phosphomethyl-2-methylpyrimidine <=> ADP + 4-Amino-2-methyl-5-diphosphomethylpyrimidine | cytosol | 2.7.4.7 | CALAG_RS04175 | -
2-methyl-4-amino-5-hydroxymethylpyrimidine-diphosphate:4-methyl-5-(2-phosphoethyl)-thiazole 2-methyl-4-aminopyridine-5-methenyltransferase | 4-Methyl-5--2-phosphoethyl-thiazole + 4-Amino-2-methyl-5-diphosphomethylpyrimidine <=> PPi + Thiamine phosphate | cytosol | 2.5.1.3 | CALAG_RS04175 | -
ATP:thiamin-phosphate phosphotransferase | ATP + H+ + Thiamine phosphate <=> ADP + TPP | cytosol | 2.7.4.16 | CALAG_RS06150 | -
1-Deoxy-D-xylulose-5-phosphate pyruvate-lyase (carboxylating) | Pyruvate + H+ + Glyceraldehyde3-phosphate => CO2 + 1-deoxy-D-xylulose5-phosphate | cytosol | 2.2.1.7 | - | -